Clusters of the STRING functional association network
Organism: Proteus mirabilis

RTX calcium-binding nonapeptide repeat, and Type I secretion membrane fusion protein, HlyD family: AND12191.1, hlyD, AND12193.1, AND14078.1, AND14325.1
Mixed, incl. Drug resistance transporter EmrB-like, and Barrel-sandwich domain of CusB or HlyD membrane-fusion: AND11442.1, AND13616.1, AND13742.1, bmr3, mprA, emrA, emrB, AND14895.1, yiaV, hsrA_3
Mixed, incl. Drug resistance transporter EmrB-like, and Barrel-sandwich domain of CusB or HlyD membrane-fusion: AND11442.1, AND13616.1, AND14895.1, yiaV, hsrA_3
Mixed, incl. ABC-2 transporter, and Selenium: AND12038.1, trmG, AND12420.1, AND12421.1, AND12427.1, AND12809.1, AND12833.1, selD, topB, selU, AND13109.1, AND15109.1, AND13110.1, AND13619.1, rutR, hlyD-2, ybhF_3, ybhS_1, AND13705.1, AND14178.1, AND14179.1, yadH, drrA, AND14561.1, AND14562.1, AND14563.1, AND14564.1, yehT, AND14566.1, AND14567.1, AND14568.1, AND14569.1, selA
Mixed, incl. ABC-2 transporter, and Biotin-lipoyl like: AND12038.1, trmG, AND12420.1, AND12421.1, AND12427.1, AND12809.1, AND13109.1, AND15109.1, AND13110.1, AND13619.1, rutR, hlyD-2, ybhF_3, ybhS_1, AND13705.1, AND14178.1, AND14179.1, yadH, drrA, AND14561.1, AND14562.1, AND14563.1, AND14564.1, yehT, AND14566.1, AND14567.1, AND14568.1, AND14569.1
Mixed, incl. ABC-2 transporter, and Biotin-lipoyl like: AND12038.1, AND12809.1, AND13109.1, AND15109.1, AND13110.1, AND13619.1, rutR, hlyD-2, ybhF_3, ybhS_1, AND13705.1
ABC-2 transporter, and Xenobiotic export from cell: rutR, hlyD-2, ybhF_3, ybhS_1, AND13705.1
Mostly uncharacterized, incl. Type IV pilus assembly, and ABC-2 type transporter: trmG, AND12420.1, AND12421.1, AND12427.1, AND14561.1, AND14562.1, AND14563.1, AND14564.1, yehT, AND14566.1, AND14567.1, AND14568.1, AND14569.1
Mixed, incl. ABC-2 type transporter, and GAF domain: AND14561.1, AND14562.1, AND14563.1, AND14564.1, yehT
Mixed, incl. Type IV pilus assembly, and Cellular response to pH: trmG, AND12420.1, AND12421.1, AND12427.1, AND14566.1
Selenium, and Nitroreductase family: AND12833.1, selD, topB, selU, selA
Mixed, incl. TonB box, and Periplasmic binding protein: AOUC001_00685, feuC, feuB, yclQ_2, prrA, AND11717.1, AND11718.1, AND11719.1, AND11720.1, AND11721.1, AND11810.1, ireA, AND12273.1, AND12784.1, AND15104.1, AND12785.1, AND12891.1, hmuV, hmuU, hmuT, AND12900.1, AND12901.1, hmuR1, AND13017.1, AND13254.1, btuC, AND13422.1, proX, AND13937.1, AND13969.1, AOUC001_14455, AND14018.1, AND14019.1, AND14020.1, AND14021.1, nrpU, nrpT, nrpA, nrpB, nrpG, AND15142.1, AND14032.1, AND14118.1, AND14126.1, AND14127.1, btuF, AND14337.1, AND14338.1, AND14339.1, AND14340.1, AND14341.1, AND14342.1, AND14617.1, AND14860.1, AND14861.1, AND14862.1, AND14863.1
Mixed, incl. Siderophore transmembrane transporter activity, and Mtb iron assimilation by chelation: AND11810.1, ireA, AND12273.1, AND12784.1, AND15104.1, AND12785.1, AND12891.1, AND13017.1, AND13422.1, AND13937.1, AOUC001_14455, AND14018.1, AND14019.1, AND14020.1, AND14021.1, nrpU, nrpT, nrpA, nrpB, nrpG, AND15142.1, AND14032.1, AND14337.1, AND14338.1, AND14339.1, AND14340.1, AND14341.1, AND14342.1, AND14860.1, AND14861.1, AND14862.1, AND14863.1
Mixed, incl. Siderophore transmembrane transporter activity, and TonB-dependent receptor, conserved site: AND12784.1, AND15104.1, AND12785.1, AND13937.1, AOUC001_14455, AND15142.1, AND14032.1, AND14337.1, AND14338.1, AND14339.1, AND14340.1, AND14341.1, AND14342.1, AND14860.1, AND14861.1, AND14862.1, AND14863.1
Siderophore transmembrane transport, and Sigma-70, region 4: AND12784.1, AND15104.1, AND12785.1, AND13937.1, AOUC001_14455, AND15142.1, AND14032.1, AND14337.1, AND14338.1, AND14339.1
Siderophore transmembrane transport, and Sigma-70, region 4: AND13937.1, AND15142.1, AND14032.1, AND14338.1, AND14339.1
TonB, C-terminal, and TonB box, conserved site: AND12784.1, AND15104.1, AND12785.1, AOUC001_14455, AND14337.1
Mixed, incl. Mtb iron assimilation by chelation, and Thioesterase: AND11810.1, ireA, AND12273.1, AND12891.1, AND13017.1, AND13422.1, AND14018.1, AND14019.1, AND14020.1, AND14021.1, nrpU, nrpT, nrpA, nrpB, nrpG
Mixed, incl. Thioesterase, and Condensation domain: AND14020.1, AND14021.1, nrpU, nrpT, nrpA, nrpG
Outer membrane protein beta-barrel family, and Esterase-like: AND11810.1, ireA, AND12273.1, AND12891.1, AND13017.1, AND13422.1
Mixed, incl. Periplasmic binding protein, and ABC transporter, permease protein, BtuC-like: AOUC001_00685, feuC, feuB, yclQ_2, prrA, AND11717.1, AND11718.1, AND11719.1, AND11720.1, AND11721.1, hmuV, hmuU, hmuT, AND12900.1, AND12901.1, hmuR1, AND13254.1, btuC, proX, AND13969.1, AND14118.1, AND14126.1, AND14127.1, btuF, AND14617.1
Mixed, incl. Periplasmic binding protein, and ABC transporter, permease protein, BtuC-like: prrA, AND11717.1, AND11718.1, AND11719.1, AND11720.1, AND11721.1, hmuV, hmuU, hmuT, AND12900.1, AND12901.1, hmuR1, AND13254.1, btuC, AND14118.1, AND14126.1, AND14127.1, btuF
Mixed, incl. Cobalamin transport, and TonB-dependent haem/haemoglobin receptor: hmuV, hmuU, hmuT, AND12900.1, AND12901.1, hmuR1, AND13254.1, btuC, AND14118.1, AND14126.1, AND14127.1, btuF
Mixed, incl. Heme transport, and Periplasmic binding protein: hmuV, hmuU, hmuT, AND12900.1, AND12901.1
Cobalamin transport, and ABC 3 transport family: AND13254.1, btuC, AND14118.1, AND14126.1, AND14127.1, btuF
Mixed, incl. ABC 3 transport family, and ubiE/COQ5 methyltransferase family: AND11717.1, AND11718.1, AND11719.1, AND11720.1, AND11721.1
Mixed, incl. RNA helicase activity, and 3 exoribonuclease family, domain 2: srmB, AND15110.1, rnd, rne, AND14147.1, dbpA, pnp, rrmJ, rnr, rhlB, rsmB, rph
FatB domain, and ABC transporter, permease protein, BtuC-like: AOUC001_00685, feuC, feuB, yclQ_2, AND13969.1
Mixed, incl. Lysozyme inhibitor LprI, and ParB/Sulfiredoxin domain: AND13078.1, AND13079.1, AND13080.1, AND13693.1, AND14117.1, AND14119.1, AND14120.1, AND14123.1, AND14124.1, AND14125.1
Mixed, incl. ParB/Sulfiredoxin domain, and Siderophore metabolic process: AND14117.1, AND14119.1, AND14120.1, AND14123.1, AND14124.1
Helicase-associated domain, and Exoribonuclease activity: AND15110.1, rnd, AND14147.1, dbpA, rnr, rph
Mixed, incl. FtsK domain, and Subtilase family: AND11659.1, AND15077.1, AND11902.1, AOUC001_05210, AND12610.1, AND13327.1, AND13465.1, AND13466.1, AND13467.1, AND13468.1, rarA, lolA, AND13628.1, lrp, AND13711.1, uca_3, AND14307.1
Mixed, incl. FtsK domain, and Subtilase family: AND11659.1, AND11902.1, AOUC001_05210, AND12610.1, AND13327.1, rarA, lolA, AND13628.1, lrp, AND13711.1, uca_3, AND14307.1
Mixed, incl. FtsK domain, and Subtilase family: AND11902.1, AOUC001_05210, AND12610.1, AND13327.1, AND13711.1
Mixed, incl. MetI-like superfamily, and Peptide/nickel binding protein, MppA-type: nikA, nikB, gsiD, gsiA_4, gsiA_5, AND11503.1, yecS_2, AND11505.1, phoU, pstB, pstA, pstC, pstS, AND11553.1, dppB_2, dppC, dppD, dppF, AND11798.1, AND11799.1, AND11800.1, AND11801.1, yntE, ppx, ppk1, gsiA_3, AND12848.1, AND12849.1, AND12850.1, AND12851.1, AND12855.1, oppA, oppB, oppC, oppD, oppF, sapF, sapD, sapC, sapB, sapA, AND12957.1, artP-2, AND13643.1, artQ, artM, gltI, gltJ, gltK, artP, gppA, AND14972.1, pitA
Peptide transmembrane transporter activity, and Peptide transport: nikA, nikB, gsiD, gsiA_4, gsiA_5, AND11553.1, dppB_2, dppC, dppD, dppF, AND11798.1, AND11799.1, AND11800.1, AND11801.1, yntE, gsiA_3, AND12848.1, AND12849.1, AND12850.1, AND12851.1, AND12855.1, oppA, oppB, oppC, oppD, oppF, sapF, sapD, sapC, sapB, sapA, AND12957.1
Peptide transmembrane transporter activity, and Peptide transport: nikA, nikB, gsiD, gsiA_4, gsiA_5, AND11553.1, dppB_2, dppC, dppD, dppF, AND11798.1, AND11799.1, AND11800.1, AND11801.1, yntE, gsiA_3, AND12848.1, AND12849.1, AND12850.1, AND12851.1, sapF, sapD, sapC, sapB, sapA
Peptide transmembrane transporter activity, and Peptide transport: nikA, nikB, gsiD, gsiA_4, gsiA_5, AND11553.1, dppB_2, dppC, dppD, dppF, sapF, sapD, sapC, sapB, sapA
Peptide transmembrane transporter activity, and Oligopeptide/dipeptide transporter, C-terminal region: nikA, nikB, gsiD, gsiA_4, gsiA_5, AND11553.1, dppB_2, dppC, dppD, dppF
Mixed, incl. ABC transporter type 1, GsiC-like, N-terminal domain, and Oligopeptide transport permease C-like, N-terminal domain: nikA, nikB, gsiD, gsiA_4, gsiA_5
